Organism: Setaria italica
Source: MapMan bin assignment (PLAZA 5.0)

Genes assigned to this bin (1):
- Seita.9G579900

MapMan bin: DNA damage response > nucleotide excision repair (NER) > XPF-ERCC1 DNA repair endonuclease complex > endonuclease component XPF
Identifier: 14.6.4.1
Parent bin: DNA damage response > nucleotide excision repair (NER) > XPF-ERCC1 DNA repair endonuclease complex
